MapMan bin: Solute transport > porins > voltage-gated anion channel (VDAC)
Species: Chenopodium quinoa
Database: MapMan bin assignment (MapMan store resource 546)
Identifier: 24.4.1
Parent bin: Solute transport > porins

Genes assigned to this bin (10):
aur62033211-ra, aur62038869-ra, aur62040313-ra, aur62005728-ra, aur62027002-ra, aur62004001-ra, aur62030842-ra, aur62040245-ra, aur62031639-ra, aur62028832-ra
